Organism: Rattus norvegicus

Inferred computationally, by protein orthology, from the curated human pathway; names of forms and residue numbers follow that pathway's proteins.

Steps in order:

(1) Plk1-mediated phosphorylation of Nlp
Equation: ATP + centrosome => centrosome containing phosphorylated Nlp + ADP
Location: cytosol
Catalyst: p-T210-PLK1 (Plk1), protein serine/threonine kinase activity (EC 2.7.11.-)
Where:
  centrosome = complex of OFD1, A0A8I6A1X1, CEP63, MAPRE1, CEP250, Hsp90aa1(2-732), YWHAE, NINL, HAUS complex, CETN2, CEP152, TUBB (Tubb5), NDE1, CEP135, Dync1i2, DCTN2, ALMS1, CEP164, CEP192, Ppp2r1a, Tuba4a, PCNT, ODF2, PLK4, B4F7C2, CDK1, CKAP5, CEP290, CEP78, Cep43, PCM1, Cpap, Pafah1b1, Ghost homologue of CNTRL, AKAP9, ACTR1A, PRKACA, CEP72, Tubb2c (Tubb4b), SFI1, Cep131, A0A8I6AIV4, Nek2l1, CSNK1E, CCP110, DCTN1-2, CLASP1, Tuba1a, Dync1h1, DYNLL1, CEP76, PLK1, CSNK1D, YWHAG, TUBG1, CEP70, CEP41, Cdk5rap2, Prkar2b(1-418), CEP57, NEDD1, SSNA1
  HAUS complex = complex of HAUS7, A0A8J8YP33, HAUS6, HAUS8, HAUS4, HAUS5, Ghost homologue of HAUS3, HAUS1
  centrosome containing phosphorylated Nlp = complex of OFD1, A0A8I6A1X1, CEP63, MAPRE1, CEP250, Hsp90aa1(2-732), YWHAE, HAUS complex, CETN2, CEP152, TUBB (Tubb5), NDE1, CEP135, Dync1i2, DCTN2, ALMS1, CEP164, CEP192, Ppp2r1a, Tuba4a, PCNT, ODF2, PLK4, B4F7C2, CDK1, CKAP5, CEP290, CEP78, Cep43, PCM1, Cpap, Pafah1b1, Ghost homologue of CNTRL, AKAP9, ACTR1A, PRKACA, CEP72, Tubb2c (Tubb4b), SFI1, Cep131, p-NINL, A0A8I6AIV4, Nek2l1, CSNK1E, CCP110, DCTN1-2, CLASP1, Tuba1a, Dync1h1, DYNLL1, CEP76, PLK1, CSNK1D, YWHAG, TUBG1, CEP70, CEP41, Cdk5rap2, Prkar2b(1-418), CEP57, NEDD1, SSNA1
  p-NINL: with phosphorylated residue
  p-T210-PLK1 (Plk1): with O-phospho-L-threonine at 210
PMID: 12852856
Next: step 2

(2) Dissociation of Phospho-Nlp from the centrosome
Equation: centrosome containing phosphorylated Nlp => p-NINL + Nlp-depleted centrosome
Location: cytosol
Where:
  Nlp-depleted centrosome = complex of OFD1, A0A8I6A1X1, CEP63, MAPRE1, CEP250, Hsp90aa1(2-732), YWHAE, HAUS complex, CETN2, CEP152, TUBB (Tubb5), NDE1, CEP135, Dync1i2, DCTN2, ALMS1, CEP164, CEP192, Ppp2r1a, Tuba4a, PCNT, ODF2, PLK4, B4F7C2, CDK1, CKAP5, CEP290, CEP78, Cep43, PCM1, Cpap, Pafah1b1, Ghost homologue of CNTRL, AKAP9, ACTR1A, PRKACA, CEP72, Tubb2c (Tubb4b), SFI1, Cep131, A0A8I6AIV4, Nek2l1, CSNK1E, CCP110, DCTN1-2, CLASP1, Tuba1a, Dync1h1, DYNLL1, CEP76, PLK1, CSNK1D, YWHAG, TUBG1, CEP70, CEP41, Cdk5rap2, Prkar2b(1-418), CEP57, NEDD1, SSNA1
PMID: 12852856

Genes (67): A0A8I6A1X1, A0A8I6AIV4, A0A8J8YP33, Actr1a, Akap9, Alms1, B4F7C2, Ccp110, Cdk1, Cdk5rap2, Cep131, Cep135, Cep152, Cep164, Cep192, Cep250, Cep290, Cep41, Cep43, Cep57, Cep63, Cep70, Cep72, Cep76, Cep78, Cetn2, Ckap5, Clasp1, Cpap, Csnk1d, Csnk1e, Dctn1, Dctn2, Dync1h1, Dync1i2, Dynll1, Haus1, Haus4, Haus5, Haus6, Haus7, Haus8, Hsp90aa1, Mapre1, Nde1, Nedd1, Nek2l1, Ninl, Odf2, Ofd1, Pafah1b1, Pcm1, Pcnt, Plk1, Plk4, Ppp2r1a, Prkaca, Prkar2b, Sfi1, Ssna1, Tuba1a, Tuba4a, Tubb4b, Tubb5, Tubg1, Ywhae, Ywhag

Pathway: Loss of Nlp from mitotic centrosomes
Reactome R-RNO-380259

Part of: Loss of proteins required for interphase microtubule organization from the centrosome

PMID: 12852856